Protein lipoylation via endogenous pathway in Acidipropionibacterium jensenii

Class: Protein modification. Proteins placed by automatic annotation (unreviewed entries).

Sub-pathway: protein N(6)-(lipoyl)lysine from octanoyl-[acyl-carrier-protein]
Step 1 of 2: lipoyl(octanoyl) transferase (EC 2.3.1.181). Genes: lipB (NCTC13652_00766, A0A3S4VI84)
  octanoyl-[ACP] + L-lysyl-[protein] = N(6)-octanoyl-L-lysyl-[protein] + holo-[ACP] + H(+) [RHEA:17665]
Step 2 of 2: lipoyl synthase (EC 2.8.1.8). Genes: lipA (NCTC13652_00769, A0A448NXC3)
  [[Fe-S] cluster scaffold protein carrying a second [4Fe-4S](2+) cluster] + N(6)-octanoyl-L-lysyl-[protein] + 2 oxidized [2Fe-2S]-[ferredoxin] + 2 S-adenosyl-L-methionine + 4 H(+) = [[Fe-S] cluster scaffold protein] + N(6)-[(R)-dihydrolipoyl]-L-lysyl-[protein] + 4 Fe(3+) + 2 hydrogen sulfide + 2 5'-deoxyadenosine + 2 L-methionine + 2 reduced [2Fe-2S]-[ferredoxin] [RHEA:16585]
